Pathway: Phenylalanine metabolism - Phodopus roborovskii (desert hamster)
KEGG pathway prob00360
Organism: Phodopus roborovskii (desert hamster) (Eukaryotes > Animals > Mammals > Rodents)
Projected from a reference pathway through KEGG orthologs, so not all of it need apply to this organism.
Class: Metabolism > Amino acid metabolism

Reactions
* Phenylacetyl-CoA => Phenylacetylglycine. Phenylacetyl-CoA + Glycine <=> Phenylacetylglycine + CoA (R05841, EC 2.3.1.192). Catalysed by glycine N-phenylacetyltransferase: 127228905.
* Phenylpyruvate <=> L-Phenylalanine. L-Phenylalanine + 2-Oxoglutarate <=> Phenylpyruvate + L-Glutamate (R00694, EC 2.6.1.1, 2.6.1.5). Catalysed by tyrosine aminotransferase: Tat (127234606); aspartate aminotransferase, cytoplasmic: Got1l1 (127220484), Got1 (127233283); aspartate aminotransferase, mitochondrial: Got2 (127234850).
* Phenylpyruvate => 2-Hydroxyphenylacetate. Phenylpyruvate + Oxygen <=> 2-Hydroxyphenylacetate + CO2 (R01372, EC 1.13.11.27). Catalysed by 4-hydroxyphenylpyruvate dioxygenase: Hpd (127216088).
* Phenylacetaldehyde <=> Phenylacetic acid. Phenylacetaldehyde + NAD+ + H2O <=> Phenylacetic acid + NADH + H+ (R02536, EC 1.2.1.5). Catalysed by aldehyde dehydrogenase (NAD(P)+): Aldh3b1 (127228616), 127228618, 127228619, Aldh3a1 (127219175).
* Phenylacetaldehyde <=> Phenylacetic acid. Phenylacetaldehyde + NADP+ + H2O <=> Phenylacetic acid + NADPH + H+ (R02537, EC 1.2.1.5). Catalysed by aldehyde dehydrogenase (NAD(P)+): Aldh3b1, 127228618, 127228619, Aldh3a1.
* Phenylpyruvate <=> 2-Hydroxy-3-phenylpropenoate (R01378, EC 5.3.2.1). Catalysed by phenylpyruvate tautomerase: Mif (127224112).
* L-Phenylalanine => Phenylpyruvate. L-Phenylalanine + H2O + Oxygen <=> Phenylpyruvate + Ammonia + Hydrogen peroxide (R00689, EC 1.4.3.2). Catalysed by L-amino-acid oxidase: 127225078, 127219242, Il4i1 (127213766).
* L-Phenylalanine => Phenethylamine. L-Phenylalanine <=> Phenethylamine + CO2 (R00699, EC 4.1.1.28). Catalysed by aromatic-L-amino-acid/L-tryptophan decarboxylase: Ddc (127233987).
* Phenethylamine <=> Phenylacetaldehyde. Phenethylamine + Oxygen + H2O <=> Phenylacetaldehyde + Ammonia + Hydrogen peroxide (R02613, EC 1.4.3.21, 1.4.3.4). Catalysed by monoamine oxidase: Maoa (127217931), Maob (127217932); primary-amine oxidase: Aoc2 (127216659), Aoc3 (127216668).
* L-Phenylalanine => L-Tyrosine. Tetrahydrobiopterin + L-Phenylalanine + Oxygen <=> Dihydrobiopterin + L-Tyrosine + H2O (R01795, EC 1.14.16.1). Catalysed by phenylalanine-4-hydroxylase: Pah (127237829).

Compounds on the reference map, across all species
Pyruvate; Acetyl-CoA; Succinate; L-Phenylalanine; L-Tyrosine; Acetaldehyde; Succinyl-CoA; Fumarate; Phenylpyruvate; trans-Cinnamate; Benzoyl-CoA; Phenylacetyl-CoA; 2-Hydroxy-2,4-pentadienoate; Phenylacetaldehyde; 4-Hydroxyphenylacetate; 3-(2-Hydroxyphenyl)propanoate; trans-2-Hydroxycinnamate; alpha-Oxo-benzeneacetic acid; 3-Oxoadipyl-CoA; D-Phenylalanine; 2-Phenylacetamide; 2-Hydroxy-3-phenylpropenoate; N-Acetyl-L-phenylalanine; 4-Hydroxy-2-oxopentanoate; 3-(2,3-Dihydroxyphenyl)propanoate; Phenylacetylglutamine; 2-Hydroxy-6-oxonona-2,4-diene-1,9-dioate; Phenethylamine; 3-Hydroxyphenylacetate; Phenylacetylglycine; Phenyllactate; Phenylpropanoate; 2-Hydroxyphenylacetate; Phenylethyl alcohol; 2,6-Dihydroxyphenylacetate; Phenylacetic acid; 3-(3-Hydroxyphenyl)propanoic acid; cis-3-(Carboxy-ethyl)-3,5-cyclo-hexadiene-1,2-diol; trans-3-Hydroxycinnamate; cis-3-(3-Carboxyethenyl)-3,5-cyclohexadiene-1,2-diol; trans-2,3-Dihydroxycinnamate; 2-Hydroxy-6-ketononatrienedioate; 5-Carboxy-2-pentenoyl-CoA; (3S)-3-Hydroxyadipyl-CoA; Phenylglyoxylyl-CoA; 3-Oxo-5,6-dehydrosuberyl-CoA; 3-Oxo-5,6-dehydrosuberyl-CoA semialdehyde; 2-Oxepin-2(3H)-ylideneacetyl-CoA; 2-(1,2-Epoxy-1,2-dihydrophenyl)acetyl-CoA

Related pathways
* Glycolysis / Gluconeogenesis; Citrate cycle (TCA cycle); Tyrosine metabolism; Phenylalanine, tyrosine and tryptophan biosynthesis
